Organism: Blastococcus saxobsidens. Proteins placed by automatic annotation (unreviewed entries).

Sub-pathway: pyridoxal 5'-phosphate from pyridoxine 5'-phosphate
Step 1 of 1: pyridoxal 5'-phosphate synthase (EC 1.4.3.5). Genes: pdxH (BKA19_4159, A0A4Q7YDQ2)
  pyridoxine 5'-phosphate + O2 = pyridoxal 5'-phosphate + H2O2 [RHEA:15149]
  pyridoxamine 5'-phosphate + O2 + H2O = pyridoxal 5'-phosphate + H2O2 + NH4(+) [RHEA:15817]

Pathway: pyridoxal 5'-phosphate salvage (cofactor metabolism) in Blastococcus saxobsidens.
